L-methionine biosynthesis via de novo pathway in Caproicibacter fermentans

Class: Amino-acid biosynthesis. Proteins placed by automatic annotation (unreviewed entries).

Sub-pathway: L-homoserine from L-aspartate
Step 1 of 3: aspartate kinase (EC 2.7.2.4). Genes: lysC_1 (CAFE_25340, A0A6N8I1L6)
  L-aspartate + ATP = 4-phospho-L-aspartate + ADP [RHEA:23776]
Step 3 of 3: homoserine dehydrogenase (EC 1.1.1.3). Genes: hom (CAFE_25360, A0A6N8I299)
  L-homoserine + NADP(+) = L-aspartate 4-semialdehyde + NADPH + H(+) [RHEA:15761]

Sub-pathway: L-methionine from L-homocysteine (MetH route)
Step 1 of 1: methionine synthase (EC 2.1.1.13). Genes: metH (CAFE_37870, A0A6N8I4R3)
  (6S)-5-methyl-5,6,7,8-tetrahydrofolate + L-homocysteine = (6S)-5,6,7,8-tetrahydrofolate + L-methionine [RHEA:11172]

Sub-pathway: O-acetyl-L-homoserine from L-homoserine
Step 1 of 1: homoserine O-acetyltransferase (EC 2.3.1.31). Genes: metAA (CAFE_22890, A0A6N8I0U1)
  L-homoserine + acetyl-CoA = O-acetyl-L-homoserine + CoA [RHEA:13701]
